Mitophagy - animal - Brugia malayi (filaria)
KEGG pathway bmy04137
Organism: Brugia malayi (filaria) (Eukaryotes > Animals > other Ecdysozoa > Nematodes)
Projected from a reference pathway through KEGG orthologs, so not all of it need apply to this organism.
Only part of this genome's gene assignments is listed here.
Class: Cellular Processes > Transport and catabolism

## Interactions and regulation (reference wiring, genes placed by orthology)
  Bma-hrdl-1 activates the complex of Bm4628 group (Bm4628, Bm4246, Bma-ubq-2, Bma-ubq-1) + Bm10195 group (Bm10195, Bm9184, Bma-fzo-1, Bma-miro-1) by ubiquitination.
  The complex of Bma-pink-1 + Bma-tomm-40 + Bm9184 + Bma-tomm-20 + Bma-tomm-7 activates Bma-siah-1, Bm2423 and Bma-bec-1.
  Bm2423 activates the complex of Bm4628 group + Bm10195 group by ubiquitination.
  Bma-siah-1 activates the complex of Bm4628 group + Bm10195 group by ubiquitination.
  Bma-eel-1 activates the complex of Bm4628 group + Bm10195 group by ubiquitination.
  Bm9065 activates Bm2024 by phosphorylation.
  Bm2024 binds Bma-lgg-1/Bma-lgg-2.1/Bma-lgg-2.2.
  Bm9719 inhibits Bm10195 group.
  Bm10195 group binds Bm2024.
  Bma-fzo-1 binds Bma-eat-3.
  Bm4136 activates Bma-eif-2alpha by phosphorylation.
  Bma-eif-2alpha activates Bma-zip-3.
  Bm9350/Bma-jnk-1 activates Bma-jun-1 by phosphorylation.
  Bm10195 binds Bma-lgg-1/Bma-lgg-2.1/Bma-lgg-2.2.
  Bma-gop-3 binds Bma-lgg-1/Bma-lgg-2.1/Bma-lgg-2.2.
  Bma-phb-2 binds Bma-lgg-1/Bma-lgg-2.1/Bma-lgg-2.2.
  Bma-mtx-1/Bma-mtx-2 binds Bma-lgg-1/Bma-lgg-2.1/Bma-lgg-2.2.
  Bma-rabx-5 activates Bma-rab-5.1/Bma-rab-5.2.
  The complex of Bma-sand-1 + Bma-ccz-1 activates Bma-rab-7.
  Bm8538 activates Bma-tbc-14.
  Bma-tbc-14 activates Bma-rab-7.

## Genes
  Bma-ubq-2 (BM_BM13651): ubiquitin-like protein, putative [K02927]
  Bm4628 (BM_BM4628): ubiquitin, putative [K02977]
  Bma-kin-3 (BM_BM1705): Uncharacterized protein [K03097; EC 2.7.11.1]
  Bma-kin-10 (BM_BM5488): Uncharacterized protein [K03115]
  Bma-eif-2alpha (BM_BM13999): translation initiation factor 2 subunit 1 [K03237]
  Bma-zip-3 (BM_BM6228): Uncharacterized protein [K04374]
  Bma-jnk-1 (BM_BM1820): Uncharacterized protein [K04440; EC 2.7.11.24]
  Bm9350 (BM_BM9350): Uncharacterized protein [K04440; EC 2.7.11.24]
  Bma-jun-1 (BM_BM5997): Conserved hypothetical protein, putative [K04448]
  Bma-siah-1 (BM_BM6403): Uncharacterized protein [K04506; EC 2.3.2.27]
  Bm9065 (BM_BM9065): TANK-binding kinase 1 [K05410; EC 2.7.11.10]
  Bma-pink-1 (BM_BM3116): PTEN induced putative kinase 1 [K05688; EC 2.7.11.1]
  Bma-src-1 (BM_BM7182): SRC-1, putative [K05704; EC 2.7.10.2]
  Bma-fzo-1 (BM_BM7647): mitofusin 2 [K06030; EC 3.6.5.-]
  Bma-gop-3 (BM_BM2578): outer membrane protein insertion porin family [K07277]
  Bma-let-60 (BM_BM16898): Uncharacterized protein [K07827]
  Bma-ras-1 (BM_BM2760): T-cell receptor beta chain ANA 11, putative [K07830]
  Bma-ras-2 (BM_BM3416): Ras-related protein M-Ras, putative [K07831]
  Bma-miro-1 (BM_BM4933): mitochondrial Rho GTPase 1 [K07870; EC 3.6.5.-]
  Bma-rab-5.1 (BM_BM13659): Ras-related protein Rab-5B, putative [K07888]
  Bma-rab-5.2 (BM_BM3640): Ras-related protein Rab-5B [K07888]
  Bma-rab-7 (BM_BM13717): ras-related protein Rab-7, putative [K07897; EC 3.6.5.2]
  Bma-bec-1 (BM_BM5850): beclin [K08334]
  Bma-lgg-1 (BM_BM445): GABA(A) receptor-associated protein [K08341]
  Bma-ubq-1 (BM_BM3564): ubiquitin B/C [K08770]
  Bm4246 (BM_BM4246): ubiquitin B/C [K08770]
  Bm4136 (BM_BM4136): eukaryotic translation initiation factor 2-alpha kinase 3 [K08860; EC 2.7.11.1]
  Bma-daf-16 (BM_BM5392): forkhead box protein O3 [K09408]
  Bm10195 (BM_BM10195): FK506-binding protein 8 [K09574; EC 5.2.1.8]
  Bma-lgg-2.1 (BM_BM17242): microtubule-associated protein 1 light chain [K10435]
  Bma-lgg-2.2 (BM_BM7500): microtubule-associated protein 1 light chain [K10435]
  Bma-eel-1 (BM_BM7004): Start codon is not identified, putative [K10592; EC 2.3.2.26]
  Bma-hrdl-1 (BM_BM3622): E3 ubiquitin-protein ligase AMFR [K10636; EC 2.3.2.36]
  Bma-tomm-40 (BM_BM2305): mitochondrial import receptor subunit TOM40 [K11518]
  Bm9719 (BM_BM9719): Ubiquitin carboxyl-terminal hydrolase family protein [K11851; EC 3.4.19.12]
  Bm2423 (BM_BM2423): ariadne-1 [K11968; EC 2.3.2.31]
  Bm1994 (BM_BM1994): transitional endoplasmic reticulum ATPase [K13525]
  Bm2024 (BM_BM2024): sequestosome 1 [K14381]
  Bma-pgam-5 (BM_BM5289): serine/threonine-protein phosphatase PGAM5 [K15637; EC 3.1.3.16]
  Bma-eat-3 (BM_BM3032): optic atrophy protein 1 [K17079; EC 3.6.5.5]
  Bma-phb-2 (BM_BM14015): prohibitin 2 [K17081]
  Bm9184 (BM_BM9184): mitochondrial import receptor subunit TOM70 [K17768]
  Bma-tomm-20 (BM_BM3553): mitochondrial import receptor subunit TOM20 [K17770]
  Bma-tomm-7 (BM_BM7520): mitochondrial import receptor subunit TOM7 [K17771]
  Bma-mtx-1 (BM_BM3935): metaxin [K17776]
  Bma-mtx-2 (BM_BM7345): metaxin [K17776]
  Bma-atg-9 (BM_BM12287): autophagy-related protein 9 [K17907]
  Bm8538 (BM_BM8538): mitochondrial fission 1 protein [K17969]
  Bma-rabx-5 (BM_BM6444): Rab5 GDP/GTP exchange factor [K20131]
  Bma-tbc-14 (BM_BM3085): TBC1 domain family member 15 [K20168]
  Bma-sand-1 (BM_BM4010): vacuolar fusion protein MON1 [K20195]
  Bma-ccz-1 (BM_BM4566): vacuolar fusion protein CCZ1, animal type [K27045]
